One subsystem of 2662455.3 (emmamglass/ProbioticsAndWomensHealth), a genome-scale metabolic model of Paraclostridium dentum: 3 reactions and 10 genes.
The model file names no subsystems; reactions are grouped by the subsystem or pathway that their identifiers have in BiGG, VMH, KEGG or MetaCyc, so a group may be only a fragment of its pathway.
Gene identifiers with a prefix, such as psor:RSJ16_01490, appear to be sequence matches in KEGG and can belong to other species.

- L-Alanine <=> D-Alanine in the cytosol. ALAR (EC 5.1.1.1), encoded by psor:RSJ16_01490 or psor:RSJ16_11125 or rrs:RoseRS_2559.
- 2 D-Alanine + ATP => Ala-Ala + ADP + Phosphate + H+ in the cytosol. ALAALAr (EC 6.3.2.4), encoded by elm:ELI_4118 or emt:CPZ25_010890 or psor:RSJ16_17180 or psor:RSJ16_12450.
- (Ribitol phosphate)n + ATP + D-Alanine <=> O-D-Alanyl-poly(ribitol phosphate) + PPi + AMP + H+ in the cytosol. D-Alanine:poly(ribitol phosphate) ligase (AMP-forming) (EC 6.1.1.13), encoded by psor:RSJ16_04125 or lali:LA20249_06610 or psor:RSJ16_04135.

Subsystem: D-Alanine metabolism